Thymidylate biosynthesis in Natribaculum luteum IBRC-M 10912

Genome GCF_023008545.1 (Euryarchaeota); 3 of 7 orthologous groups present.

- Dcd, dCTP deaminase (COG0717; EC 3.5.4.13): MU558_RS09360 (WP_246974766.1, 159 aa), MU558_RS12130 (WP_246966534.1, 202 aa)
  dCTP + H2O + H(+) = dUTP + NH4(+)
- ThyA, Thymidylate synthase (COG0207; EC 2.1.1.45): MU558_RS15975 (WP_246968707.1, 338 aa)
  dUMP + (6R)-5,10-methylene-5,6,7,8-tetrahydrofolate = 7,8-dihydrofolate + dTMP
- Tmk, Thymidylate kinase (COG0125; EC 2.7.4.9): MU558_RS10155 (WP_246966126.1, 194 aa)
  dTMP + ATP = dTDP + ADP
Not found in this genome: NrdD (COG1328), Dut (COG0756), Dut2 (COG4508), ThyX (COG1351)
